CTP biosynthesis via de novo pathway in Rhododendron simsii

Class: Pyrimidine metabolism. Proteins placed by automatic annotation (unreviewed entries).

Sub-pathway: CTP from UDP
Step 2 of 2: CTP synthase (glutamine hydrolyzing) (EC 6.3.4.2). Genes: RHSIM_Rhsim13G0137100 (A0A834G035)
  UTP + L-glutamine + ATP + H2O = CTP + L-glutamate + ADP + phosphate + 2 H(+) [RHEA:26426]

Not placed at a step:
Other members. Genes: RHSIM_Rhsim10G0138300 (A0A834GCJ9), RHSIM_Rhsim03G0083300 (A0A834H8N3), RHSIM_Rhsim08G0003300 (A0A834LIT2)
